# C5-Branched dibasic acid metabolism - Argopecten irradians (bay scallop)
KEGG pathway airr00660
Organism: Argopecten irradians (bay scallop) (Eukaryotes > Animals > other Protostomes > Mollusks)
Genes are placed on KEGG's reference pathway by orthology. The organism may not use every step.
Class: Metabolism > Carbohydrate metabolism

Reactions:
- cis-Aconitate => Itaconate. cis-Aconitate <=> Itaconate + CO2 (R02243, EC 4.1.1.6). Catalysed by aconitate decarboxylase: 138325649.
- (3S)-Citramalyl-CoA <=> Pyruvate. (3S)-Citramalyl-CoA <=> Acetyl-CoA + Pyruvate (R00237, EC 4.1.3.25). Catalysed by (S)-citramalyl-CoA lyase: 138335134.
